One subsystem of SRR22360817_bin.1 (ParkinsonLab/Chicken_microbiome), a genome-scale metabolic model of Candidatus Caccopulliclostridium gallistercoris: 16 reactions and 6 genes.
The model file names no subsystems; reactions are grouped by the subsystem or pathway that their identifiers have in BiGG, VMH, KEGG or MetaCyc, so a group may be only a fragment of its pathway.

reaction | equation | compartment | EC | gene rule | PMID
ATP:pyruvate 2-O-phosphotransferase | H+ + ADP + Phosphoenolpyruvate → ATP + Pyruvate | cytosol | 2.7.1.40 | k141_52013_6896_5499 | -
GTP:pyruvate 2-O-phosphotransferase | H+ + Phosphoenolpyruvate + GDP → Pyruvate + GTP | cytosol | 2.7.1.40 | k141_52013_6896_5499 | -
CTP:pyruvate 2-O-phosphotransferase | H+ + Phosphoenolpyruvate + CDP → Pyruvate + CTP | cytosol | 2.7.1.40 | k141_52013_6896_5499 | -
UTP:pyruvate 2-O-phosphotransferase | H+ + Phosphoenolpyruvate + UDP → Pyruvate + UTP | cytosol | 2.7.1.40 | k141_52013_6896_5499 | -
ITP:pyruvate 2-O-phosphotransferase | H+ + Phosphoenolpyruvate + IDP → Pyruvate + ITP | cytosol | 2.7.1.40 | k141_52013_6896_5499 | -
D-fructose-1,6-bisphosphate D-glyceraldehyde-3-phosphate-lyase (glycerone-phosphate-forming) | D-fructose-1,6-bisphosphate ⇌ Glyceraldehyde3-phosphate + Glycerone-phosphate | cytosol | 4.1.2.13, 4.1.2.7 | k141_200059_1180_308 | -
D-glyceraldehyde-3-phosphate aldose-ketose-isomerase | Glyceraldehyde3-phosphate ⇌ Glycerone-phosphate | cytosol | 5.3.1.1 | k141_43998_7889_8614 | -
Sedoheptulose 1,7-bisphosphate D-glyceraldehyde-3-phosphate-lyase | Sedoheptulose 1,7-bisphosphate ⇌ Glycerone-phosphate + D-Erythrose4-phosphate | cytosol | 4.1.2.13, 4.1.2.7 | k141_200059_1180_308 | -
D-Fructose 1-phosphate D-glyceraldehyde-3-phosphate-lyase | D-fructose-1-phosphate ⇌ Glycerone-phosphate + D-Glyceraldehyde | cytosol | 4.1.2.13, 4.1.2.7 | k141_200059_1180_308 | -
beta-D-fructose-1,6-bisphosphate D-glyceraldehyde-3-phosphate-lyase (glycerone-phosphate-forming) | 1,6-di-O-phosphonato-beta-D-fructofuranose ⇌ Glyceraldehyde3-phosphate + Glycerone-phosphate | cytosol | 4.1.2.13, 4.1.2.7 | k141_200059_1180_308 | -
D-Glyceraldehyde-3-phosphate:NAD+ oxidoreductase(phosphorylating) | Phosphate + NAD + Glyceraldehyde3-phosphate ⇌ H+ + NADH + 1,3-Bisphospho-D-glycerate | cytosol | 1.2.1.12 | k141_74819_7781_8773 | -
ATP:3-phospho-D-glycerate 1-phosphotransferase | ATP + 3-Phosphoglycerate ⇌ ADP + 1,3-Bisphospho-D-glycerate | cytosol | 2.7.2.3 | k141_43998_6718_7890 | -
dATP:pyruvate 2-O-phosphotransferase | H+ + Phosphoenolpyruvate + dADP → Pyruvate + dATP | cytosol | 2.7.1.40 | k141_52013_6896_5499 | -
2-Phospho-D-glycerate 2,3-phosphomutase | 2-Phospho-D-glycerate ⇌ 3-Phosphoglycerate | cytosol | 5.4.2.12 | k141_75937_3387_1912 | -
dGTP:pyruvate 2-O-phosphotransferase | H+ + Phosphoenolpyruvate + dGDP → Pyruvate + dGTP | cytosol | 2.7.1.40 | k141_52013_6896_5499 | -
NTP:pyruvate O2-phosphotransferase | H+ + Phosphoenolpyruvate + NDP → Pyruvate + NTP | cytosol | 2.7.1.40 | k141_52013_6896_5499 | -

Genes: k141_52013_6896_5499, k141_43998_7889_8614, k141_74819_7781_8773, k141_200059_1180_308, k141_43998_6718_7890, k141_75937_3387_1912

Subsystem: glycolysis I (from glucose 6-phosphate)